Organism: Paenibacillus donghaensis. Proteins placed by automatic annotation (unreviewed entries).

Sub-pathway: L-threonine from L-aspartate
Step 1 of 5: aspartate kinase (EC 2.7.2.4). Genes: B9T62_21450 (A0A2Z2KPC1), B9T62_16315 (A0A2Z2KSN8)
  L-aspartate + ATP = 4-phospho-L-aspartate + ADP [RHEA:23776]
Step 3 of 5: homoserine dehydrogenase (EC 1.1.1.3). Genes: B9T62_25010 (A0A2Z2KSV5)
  L-homoserine + NADP(+) = L-aspartate 4-semialdehyde + NADPH + H(+) [RHEA:15761]
Step 4 of 5: homoserine kinase (EC 2.7.1.39). Genes: thrB (B9T62_25005, A0A2Z2KK97)
  L-homoserine + ATP = O-phospho-L-homoserine + ADP + H(+) [RHEA:13985]
Step 5 of 5: threonine synthase (EC 4.2.3.1). Genes: B9T62_37485 (A0A2Z2KUT8)
  O-phospho-L-homoserine + H2O = L-threonine + phosphate [RHEA:10840]

Pathway: L-threonine biosynthesis (amino-acid biosynthesis) in Paenibacillus donghaensis.
